Glutathione metabolism in Chryseobacterium geocarposphaerae

Class: Sulfur metabolism. Proteins placed by automatic annotation (unreviewed entries).

Member: gamma-glutamyltransferase (EC 2.3.2.2); glutathione gamma-glutamate hydrolase (EC 3.4.19.13). Genes: CLV73_0192 (A0A2M9C5X8)
  an N-terminal (5-L-glutamyl)-[peptide] + an alpha-amino acid = 5-L-glutamyl amino acid + an N-terminal L-alpha-aminoacyl-[peptide] [RHEA:23904]
  an S-substituted glutathione + H2O = an S-substituted L-cysteinylglycine + L-glutamate [RHEA:59468]
  glutathione + H2O = L-cysteinylglycine + L-glutamate [RHEA:28807]
